UDP-N-acetyl-alpha-D-glucosamine biosynthesis in Pichia membranifaciens

Class: Nucleotide-sugar biosynthesis. Proteins placed by automatic annotation (unreviewed entries).

Sub-pathway: N-acetyl-alpha-D-glucosamine 1-phosphate from alpha-D-glucosamine 6-phosphate (route I)
Step 2 of 2: phosphoacetylglucosamine mutase (EC 5.4.2.3). Genes: PMKS-003174 (A0A1Q2YJE8)
  N-acetyl-alpha-D-glucosamine 1-phosphate = N-acetyl-D-glucosamine 6-phosphate [RHEA:23804]

Sub-pathway: alpha-D-glucosamine 6-phosphate from D-fructose 6-phosphate
Step 1 of 1: glutamine--fructose-6-phosphate transaminase (isomerizing) (EC 2.6.1.16). Genes: PMKS-002046 (A0A1Q2YGG6)
  D-fructose 6-phosphate + L-glutamine = D-glucosamine 6-phosphate + L-glutamate [RHEA:13237]
